Urate degradation in Pseudovibrio exalbescens

Class: Purine metabolism. Proteins placed by automatic annotation (unreviewed entries).

Sub-pathway: (S)-allantoin from urate
Step 3 of 3: 2-oxo-4-hydroxy-4-carboxy-5-ureidoimidazoline decarboxylase (EC 4.1.1.97). Genes: A3843_12215 (A0A1U7JF84)
  5-hydroxy-2-oxo-4-ureido-2,5-dihydro-1H-imidazole-5-carboxylate + H(+) = (S)-allantoin + CO2 [RHEA:26301]
